AMP biosynthesis via salvage pathway in Acetivibrio mesophilus

Class: Purine metabolism. Proteins placed by automatic annotation (unreviewed entries).

Sub-pathway: AMP from ADP
Step 1 of 1: adenylate kinase (EC 2.7.4.3). Genes: adk (EFD62_13180, A0A4Q0I1Z5)
  AMP + ATP = 2 ADP [RHEA:12973]

Sub-pathway: AMP from adenine
Step 1 of 1: adenine phosphoribosyltransferase (EC 2.4.2.7). Genes: apt (EFD62_11015, A0A4Q0I365)
  AMP + diphosphate = 5-phospho-alpha-D-ribose 1-diphosphate + adenine [RHEA:16609]
